Secondary bile acid biosynthesis - Kibdelosporangium phytohabitans
KEGG pathway kphy00121
Organism: Kibdelosporangium phytohabitans (Prokaryotes > Bacteria > Actinomycetota > Kibdelosporangium)
The steps and any description are KEGG's general ones. This genome's genes are matched to them by orthology.
Class: Metabolism > Lipid metabolism

The secondary bile acids are derived from the primary bile acids by the enzymatic action of intestinal bacteria through the process of deconjugation and dehydroxylation. The secondary bile acids in humans include deoxycholic acid and lithocholic acid, formed from the 7alpha-dehydroxylation of cholic acid and chenodeoxycholic acid, respectively.

Genes:
AOZ06_43315: short-chain dehydrogenase [K00076; EC 1.1.1.159]
AOZ06_30715: acid--CoA ligase [K15868; EC 6.2.1.7]

Compounds on the reference map, across all species:
Cholic acid; Glycocholate; Chenodeoxycholate; Lithocholic acid; Deoxycholic acid; Taurocholate; Chenodeoxycholoyl-CoA; Taurochenodeoxycholate; Glycochenodeoxycholate; Ursodiol; Murideoxycholate; Hyodeoxycholate; Ursocholate; 12-Epideoxycholic acid; alpha-Muricholate; Hyocholate; Vulpecholate; alpha-Phocaecholic acid; beta-Phocaecholate; Bitocholate; Isolithocholate; Isochenodeoxycholate; Isoursodeoxycholate; Allochenodeoxycholate; Avicholate; Haemulcholate; Allodeoxycholate; Ursodeoxycholoyl-CoA; beta-Muricholate; omega-Muricholate; Allocholic acid; 3beta,12alpha-Dihydroxy-5beta-cholanoate; Alloavicholate; Avideoxycholate; Cygnocholate; Lithocholoyl-CoA
